# GRMZM2G137358 targets

Organism: Zea mays
Source: PlantRegMap
Method: promoter scan with the factor's binding motif, no further support

Genes with the motif in their promoter (423):
GRMZM2G011777, GRMZM2G372709, GRMZM5G834076, GRMZM2G162409, GRMZM2G312075, sbp27, GRMZM5G862219, GRMZM2G012964, GRMZM2G120652, GRMZM2G565037, GRMZM2G064898, AC187090.3_FG011, GRMZM2G165919, GRMZM2G057672, GRMZM2G410293, AC205907.3_FG004, GRMZM2G083810, GRMZM2G334941, GRMZM2G370915, GRMZM2G016084, GRMZM2G402027, GRMZM5G844642, GRMZM2G140448, GRMZM2G059678, GRMZM2G039993,
GRMZM2G127404, AC211758.4_FG005, AC217050.4_FG007, GRMZM2G036596, AC197575.3_FG008, GRMZM2G025242, GRMZM2G166044, GRMZM2G014454, GRMZM2G408598, GRMZM2G333079, MIR169b, GRMZM2G122569, AC190565.2_FG003, GRMZM2G163939, GRMZM2G472167, GRMZM2G419953, GRMZM2G139903, GRMZM2G096663, GRMZM2G021617, GRMZM2G080565, GRMZM2G005536, GRMZM2G104246, GRMZM2G442551, GRMZM2G701024, GRMZM5G846624,
GRMZM2G144173, MIR395g, GRMZM2G026135, GRMZM2G344606, GRMZM5G859526, GRMZM2G163184, GRMZM2G056442, GRMZM2G353043, GRMZM2G056256, GRMZM2G429237, GRMZM2G162972, GRMZM2G021074, GRMZM2G128938, AC233851.1_FG010, GRMZM2G464963, GRMZM2G077317, GRMZM2G160523, AC209381.3_FG007, GRMZM2G374779, GRMZM2G469969, AC205154.3_FG001, GRMZM2G700411, GRMZM2G447551, GRMZM2G346207, GRMZM2G536644,
GRMZM2G005308, GRMZM2G338056, GRMZM5G877647, GRMZM2G702437, GRMZM2G387394, GRMZM2G440902, GRMZM2G433795, GRMZM2G021694, GRMZM2G096070, GRMZM5G893603, AC185217.3_FG004, GRMZM2G300119, GRMZM2G152457, GRMZM5G879193, GRMZM5G872217, GRMZM2G101859, GRMZM2G423456, GRMZM2G041310, AC199325.3_FG005, GRMZM2G030341, GRMZM5G821791, GRMZM2G069174, GRMZM2G093217, GRMZM2G053803, GRMZM2G030036,
GRMZM2G017022, GRMZM2G127426, GRMZM2G376727, GRMZM5G877188, GRMZM2G336448, GRMZM2G005174, GRMZM2G136341, GRMZM2G125095, GRMZM2G045401, GRMZM5G807267, GRMZM2G123973, GRMZM2G083820, GRMZM2G077951, GRMZM5G811334, GRMZM2G385182, GRMZM2G100650, GRMZM2G119079, GRMZM2G130232, GRMZM2G068489, GRMZM2G010768, AC214507.3_FG001, AC212449.4_FG003, GRMZM2G154397, GRMZM2G380619, GRMZM2G375517,
GRMZM2G335242, GRMZM2G403712, GRMZM2G169929, AC217910.3_FG004, GRMZM2G039811, GRMZM5G897514, GRMZM5G834205, GRMZM2G412482, GRMZM2G118657, GRMZM2G016264, GRMZM2G044377, GRMZM2G136712, GRMZM2G113355, GRMZM2G045082, GRMZM2G161545, MIR395i, GRMZM2G157246, GRMZM2G128971, GRMZM2G409101, GRMZM5G898269, GRMZM2G038195, GRMZM2G303768, GRMZM2G141760, GRMZM2G147579, GRMZM2G147500,
mbd117, GRMZM2G097188, GRMZM2G468140, GRMZM5G872256, GRMZM2G108716, GRMZM2G105822, GRMZM2G425778, GRMZM5G861300, GRMZM2G544775, GRMZM2G012455, GRMZM2G366803, GRMZM2G016858, GRMZM2G086136, GRMZM2G001905, GRMZM2G101460, GRMZM2G126010, GRMZM2G151519, GRMZM2G114036, GRMZM2G007028, GRMZM5G882140, GRMZM2G090559, GRMZM2G053916, COAC1, AC190858.3_FG004, GRMZM2G704220,
AC187551.3_FG002, GRMZM2G445201, GRMZM2G066440, GRMZM2G160578, GRMZM2G166507, GRMZM2G152373, GRMZM2G451231, GRMZM2G087435, GRMZM2G140078, GRMZM2G349536, GRMZM2G159193, GRMZM2G004617, GRMZM2G117369, GRMZM2G018062, GRMZM2G019919, GRMZM2G121160, GRMZM2G097802, GRMZM5G898740, GRMZM2G106263, GRMZM2G035150, GRMZM2G108997, AC204530.4_FG003, GRMZM5G876158, GRMZM2G419969, GRMZM2G145162,
GRMZM2G033198, GRMZM2G367092, GRMZM2G065174, GRMZM2G007080, GRMZM2G011896, AC196025.3_FG008, GRMZM2G077486, GRMZM2G464013, GRMZM2G107114, GRMZM2G148272, GRMZM2G162690, GRMZM2G128315, GRMZM2G087827, GRMZM2G341658, GRMZM2G005622, GRMZM2G420630, GRMZM2G106511, GRMZM2G435276, GRMZM2G065908, GRMZM2G124026, AC207342.3_FG001, GRMZM2G030955, GRMZM2G102365, GRMZM2G133097, GRMZM5G883025,
GRMZM2G107688, GRMZM2G020002, GRMZM2G140970, GRMZM2G048561, GRMZM6G285883, GRMZM2G001288, GRMZM2G060540, GRMZM2G160672, GRMZM2G132614, GRMZM2G176347, GRMZM2G049691, GRMZM2G107306, GRMZM2G108416, GRMZM2G136400, GRMZM2G047781, GRMZM2G072383, GRMZM5G865672, GRMZM2G010362, GRMZM2G398506, GRMZM2G049211, GRMZM2G492915, GRMZM2G352618, GRMZM2G142048, GRMZM2G155323, GRMZM2G088874,
GRMZM2G008456, AC203761.3_FG002, GRMZM2G360681, GRMZM2G478382, GRMZM2G036792, GRMZM2G317426, GRMZM2G108076, GRMZM2G148772, GRMZM2G462924, GRMZM2G149317, AC207732.3_FG010, GRMZM2G130043, GRMZM2G006453, GRMZM2G454348, GRMZM2G386125, GRMZM2G065757, GRMZM2G703021, GRMZM2G105598, GRMZM2G132956, GRMZM2G150014, GRMZM2G405690, GRMZM2G130119, GRMZM2G173315, GRMZM2G383088, GRMZM2G148626,
GRMZM2G129354, GRMZM2G007981, GRMZM2G058314, AC186424.4_FG009, GRMZM5G805808, GRMZM2G051367, GRMZM2G133563, GRMZM2G011078, GRMZM2G149360, GRMZM2G117344, GRMZM2G091643, GRMZM2G138077, GRMZM2G095492, GRMZM2G340342, GRMZM2G451672, GRMZM2G168355, GRMZM2G467717, GRMZM2G141071, AC225308.2_FG005, GRMZM2G356714, GRMZM2G496991, GRMZM2G169747, GRMZM5G853513, GRMZM2G031261, AC196025.3_FG012,
GRMZM2G019872, GRMZM2G472236, GRMZM2G064530, GRMZM2G158839, GRMZM2G133275, GRMZM5G806463, GRMZM2G159179, GRMZM2G065888, GRMZM2G140033, GRMZM2G054912, GRMZM2G172642, GRMZM2G042027, GRMZM5G898471, GRMZM2G322547, AC190811.1_FG003, GRMZM2G070429, GRMZM2G069651, GRMZM2G438253, GRMZM2G071790, GRMZM2G089273, GRMZM2G065168, GRMZM2G009346, GRMZM2G125271, GRMZM2G044684, GRMZM2G017682,
GRMZM2G011169, GRMZM2G061629, GRMZM2G704005, AC233871.1_FG004, GRMZM2G006117, GRMZM2G151997, GRMZM2G073861, GRMZM2G002614, GRMZM2G048392, GRMZM2G010280, GRMZM2G131120, GRMZM2G701082, GRMZM2G019626, GRMZM2G047971, GRMZM2G051771, GRMZM2G174888, GRMZM2G429658, GRMZM2G102657, GRMZM2G096391, GRMZM2G049895, GRMZM2G145446, GRMZM2G076537, GRMZM2G085409, GRMZM2G413006, GRMZM2G167578,
AC186789.4_FG001, GRMZM2G083538, GRMZM2G025062, GRMZM2G158394, GRMZM2G343778, GRMZM2G351160, GRMZM2G018142, GRMZM2G029366, GRMZM2G074531, GRMZM2G352866, GRMZM2G039278, GRMZM2G091503, GRMZM2G704349, GRMZM2G089630, GRMZM2G124785, GRMZM2G033962, GRMZM2G100255, GRMZM2G057208, GRMZM2G143400, GRMZM2G179984, GRMZM2G060726, GRMZM2G038291, AC198081.2_FG005, AC214485.3_FG004, AC190549.3_FG004,
AC208035.3_FG002, GRMZM2G038931, GRMZM2G166145, GRMZM2G465953, AC194112.3_FG001, GRMZM2G433791, GRMZM2G030636, GRMZM2G117507, GRMZM2G046472, GRMZM2G166383, GRMZM2G047347, GRMZM2G149576, GRMZM2G150208, GRMZM2G409224, aos2, GRMZM2G312933, GRMZM2G358386, GRMZM2G006107, GRMZM5G872399, GRMZM5G843446, GRMZM2G015219, GRMZM2G019361, GRMZM2G091563, AC230013.2_FG002, GRMZM2G468061,
GRMZM2G162426, AC189750.4_FG004, GRMZM2G113096, GRMZM2G035601, GRMZM2G000404, GRMZM2G335419, GRMZM2G087254, MIR395f, GRMZM2G029300, GRMZM2G163129, GRMZM2G090693, GRMZM2G098496, GRMZM2G475197, GRMZM2G127524, GRMZM2G067371, GRMZM2G031580, GRMZM5G809156, GRMZM5G879280, GRMZM2G301647, GRMZM2G077789, GRMZM2G554644, GRMZM5G824964, GRMZM2G410499

Family: bHLH
